Carotenoid biosynthesis - Paraphotobacterium marinum
KEGG pathway pmai00906
Organism: Paraphotobacterium marinum (Prokaryotes > Bacteria > other Gammaproteobacteria > Paraphotobacterium)
Projected from a reference pathway through KEGG orthologs, so not all of it need apply to this organism.
Class: Metabolism > Metabolism of terpenoids and polyketides

[Zeaxanthin biosynthesis, lycopene => beta-carotene => zeaxanthin (module M01045, partly present)]
1. Lycopene <=> gamma-Carotene (R05341, EC 5.5.1.19). Catalysed by lycopene beta-cyclase: CF386_07915.
2. gamma-Carotene <=> beta-Carotene (R03824, EC 5.5.1.19). Catalysed by lycopene beta-cyclase: CF386_07915.
3. beta-Carotene => beta-Cryptoxanthin. Reaction R07558. No gene is listed for this step.
4. beta-Cryptoxanthin => Zeaxanthin. Reaction R07559. No gene is listed for this step.

[Further reactions]
- Geranylgeranyl diphosphate => Prephytoene diphosphate. 2 Geranylgeranyl diphosphate <=> Diphosphate + Prephytoene diphosphate (R02065, EC 2.5.1.32). Catalysed by 15-cis-phytoene synthase: CF386_07910.
- Prephytoene diphosphate => 15-cis-Phytoene. Prephytoene diphosphate <=> Diphosphate + 15-cis-Phytoene (R04218, EC 2.5.1.32). Catalysed by 15-cis-phytoene synthase: CF386_07910.
- delta-Carotene <=> alpha-Carotene (R06962, EC 5.5.1.19). Catalysed by lycopene beta-cyclase: CF386_07915.
- Prephytoene diphosphate => 15-cis-Phytoene. Prephytoene diphosphate <=> all-trans-Phytoene + Diphosphate (R07270, EC 2.5.1.32). Catalysed by 15-cis-phytoene synthase: CF386_07910.
- all-trans-Neurosporene <=> beta-Zeacarotene (R04801, EC 5.5.1.19). Catalysed by lycopene beta-cyclase: CF386_07915.
- beta-Zeacarotene <=> 7,8-Dihydro-beta-carotene (R07856, EC 5.5.1.19). Catalysed by lycopene beta-cyclase: CF386_07915.
